Pathway: Sphingolipid metabolism - Streptomyces cyaneochromogenes
KEGG pathway scya00600
Organism: Streptomyces cyaneochromogenes (Prokaryotes > Bacteria > Actinomycetota > Streptomyces)
The steps and any description are KEGG's general ones. This genome's genes are matched to them by orthology.
Class: Metabolism > Lipid metabolism

Reactions
Digalactosylceramide => Galactosylceramide. Digalactosylceramide + H2O <=> Galactosylceramide + D-Galactose (R04019, EC 3.2.1.22). Catalysed by alpha-galactosidase: EJ357_05190, EJ357_22150, EJ357_40610, EJ357_42205, EJ357_42260, EJ357_45630.
Lactosylceramide => Glucosylceramide. Lactosylceramide + H2O <=> Glucosylceramide + D-Galactose (R03355, EC 3.2.1.23). Catalysed by beta-galactosidase: EJ357_05010, EJ357_06075, EJ357_36740, EJ357_39915.
Gangliotriaosylceramide-II3 sulfate => Lactosylceramide sulfate. Gangliotriaosylceramide-II3 sulfate + H2O <=> Lactosylceramide sulfate + N-Acetyl-D-galactosamine (R12963, EC 3.2.1.52). Catalysed by hexosaminidase: EJ357_03865, EJ357_04855, EJ357_16820, EJ357_17675, EJ357_28775.
GM4 => Galactosylceramide. Galactosylceramide + N-Acetylneuraminate <=> GM4 + H2O (R04018, EC 3.2.1.18). Catalysed by sialidase-1: EJ357_01525, EJ357_13195, EJ357_15115, EJ357_39230.
Globoside => alpha-D-Galactosyl-(1->4)-beta-D-galactosyl-(1->4)-beta-D-glucosyl-(1<->1)-ceramide. alpha-D-Galactosyl-(1->4)-beta-D-galactosyl-(1->4)-beta-D-glucosyl-(1<->1)-ceramide + N-Acetyl-D-galactosamine <=> Globoside + H2O (R04184, EC 3.2.1.52). Catalysed by hexosaminidase: EJ357_03865, EJ357_04855, EJ357_16820, EJ357_17675, EJ357_28775.
alpha-D-Galactosyl-(1->4)-beta-D-galactosyl-(1->4)-beta-D-glucosyl-(1<->1)-ceramide => Lactosylceramide. alpha-D-Galactosyl-(1->4)-beta-D-galactosyl-(1->4)-beta-D-glucosyl-(1<->1)-ceramide + H2O <=> D-Galactose + Lactosylceramide (R03618, EC 3.2.1.22). Catalysed by alpha-galactosidase: EJ357_05190, EJ357_22150, EJ357_40610, EJ357_42205, EJ357_42260, EJ357_45630.
N-Acetyl-D-galactosaminyl-(N-acetylneuraminyl)-D-galactosyl-D-glucosylceramide => GM3. N-Acetyl-D-galactosaminyl-(N-acetylneuraminyl)-D-galactosyl-D-glucosylceramide + H2O <=> GM3 + N-Acetyl-D-galactosamine (R04586, EC 3.2.1.52). Catalysed by hexosaminidase: EJ357_03865, EJ357_04855, EJ357_16820, EJ357_17675, EJ357_28775.
GM3 => Lactosylceramide. Lactosylceramide + N-Acetylneuraminate <=> GM3 + H2O (R03491, EC 3.2.1.18). Catalysed by sialidase-1: EJ357_01525, EJ357_13195, EJ357_15115, EJ357_39230.
GA2 => Lactosylceramide. GA2 + H2O <=> Lactosylceramide + N-Acetyl-D-galactosamine (R03492, EC 3.2.1.52). Catalysed by hexosaminidase: EJ357_03865, EJ357_04855, EJ357_16820, EJ357_17675, EJ357_28775.
